Pathway: Lipoic acid metabolism - Peribacillus sedimenti
KEGG pathway pesi00785
Organism: Peribacillus sedimenti (Prokaryotes > Bacteria > Bacilli > Peribacillus)
Derived from the reference map by orthology, which does not show that the pathway is active here.
Only part of this genome's gene assignments is listed here.
Class: Metabolism > Metabolism of cofactors and vitamins

## Lipoic acid biosynthesis, plants and bacteria, octanoyl-ACP => dihydrolipoyl-E2/H (module M00881, partly present)
Step 1: Octanoyl-[acp] => [Lipoyl-carrier protein E2]-N6-octanoyl-L-lysine. Reaction R12427.
Step 2: [Lipoyl-carrier protein E2]-N6-octanoyl-L-lysine => Enzyme N6-(dihydrolipoyl)lysine. [Lipoyl-carrier protein E2]-N6-octanoyl-L-lysine + [Fe-S] cluster scaffold protein carrying a [4Fe-4S]2+ cluster + 2 S-Adenosyl-L-methionine + 2 Reduced [2Fe-2S] ferredoxin + 8 H+ <=> Enzyme N6-(dihydrolipoyl)lysine + [Fe-S] cluster scaffold protein + 2 Hydrogen sulfide + 4 Fe2+ + 2 L-Methionine + 2 5'-Deoxyadenosine + 2 Oxidized [2Fe-2S] ferredoxin (R12423, EC 2.8.1.8). Catalysed by lipoyl synthase: lipA (V1500_21690).
Step 3: From the substrate of step 1: Octanoyl-[acp] => [Glycine cleavage system H]-N6-octanoyl-L-lysine. Reaction R12428.
Step 4: [Glycine cleavage system H]-N6-octanoyl-L-lysine => Dihydrolipoylprotein. [Glycine cleavage system H]-N6-octanoyl-L-lysine + [Fe-S] cluster scaffold protein carrying a [4Fe-4S]2+ cluster + 2 S-Adenosyl-L-methionine + 2 Reduced [2Fe-2S] ferredoxin + 8 H+ <=> Dihydrolipoylprotein + [Fe-S] cluster scaffold protein + 2 Hydrogen sulfide + 4 Fe2+ + 2 L-Methionine + 2 5'-Deoxyadenosine + 2 Oxidized [2Fe-2S] ferredoxin (R12424, EC 2.8.1.8). Catalysed by lipoyl synthase: lipA.

## Further reactions
- Pyruvate + Thiamin diphosphate => 2-(alpha-Hydroxyethyl)thiamine diphosphate. Pyruvate + Thiamin diphosphate <=> 2-(alpha-Hydroxyethyl)thiamine diphosphate + CO2 (R00014, EC 1.2.4.1). Catalysed by pyruvate dehydrogenase E1 component subunit alpha: pdhA (V1500_09215), pdhA (V1500_12595).
- 2-(alpha-Hydroxyethyl)thiamine diphosphate + Enzyme N6-(lipoyl)lysine <=> [Dihydrolipoyllysine-residue acetyltransferase] S-acetyldihydrolipoyllysine + Thiamin diphosphate (R03270, EC 1.2.4.1). Catalysed by pyruvate dehydrogenase E1 component subunit alpha: pdhA.
- [Dihydrolipoyllysine-residue acetyltransferase] S-acetyldihydrolipoyllysine => Acetyl-CoA + Enzyme N6-(dihydrolipoyl)lysine. Acetyl-CoA + Enzyme N6-(dihydrolipoyl)lysine <=> CoA + [Dihydrolipoyllysine-residue acetyltransferase] S-acetyldihydrolipoyllysine (R02569, EC 2.3.1.12). Catalysed by pyruvate dehydrogenase E2 component (dihydrolipoyllysine-residue acetyltransferase): V1500_09225.
- Glycine + Lipoylprotein <=> [Protein]-S8-aminomethyldihydrolipoyllysine + CO2 (R03425, EC 1.4.4.2). Catalysed by glycine cleavage system P protein (glycine dehydrogenase) subunit 1: gcvPA (V1500_18860).
- [Protein]-S8-aminomethyldihydrolipoyllysine + Tetrahydrofolate <=> Dihydrolipoylprotein + 5,10-Methylenetetrahydrofolate + Ammonia (R04125, EC 2.1.2.10). Catalysed by glycine cleavage system T protein (aminomethyltransferase): gcvT (V1500_18865).
- 2-Oxoglutarate + Thiamin diphosphate => 3-Carboxy-1-hydroxypropyl-ThPP. 2-Oxoglutarate + Thiamin diphosphate <=> 3-Carboxy-1-hydroxypropyl-ThPP + CO2 (R00621, EC 1.2.4.2). Catalysed by 2-oxoglutarate dehydrogenase E1 component: sucA (V1500_17260).
- 3-Carboxy-1-hydroxypropyl-ThPP + Enzyme N6-(lipoyl)lysine <=> [Dihydrolipoyllysine-residue succinyltransferase] S-succinyldihydrolipoyllysine + Thiamin diphosphate (R03316, EC 1.2.4.2). Catalysed by 2-oxoglutarate dehydrogenase E1 component: sucA.
- [Dihydrolipoyllysine-residue succinyltransferase] S-glutaryldihydrolipoyllysine => Enzyme N6-(dihydrolipoyl)lysine + Glutaryl-CoA. Glutaryl-CoA + Enzyme N6-(dihydrolipoyl)lysine <=> CoA + [Dihydrolipoyllysine-residue succinyltransferase] S-glutaryldihydrolipoyllysine (R02571, EC 2.3.1.61). Catalysed by 2-oxoglutarate dehydrogenase E2 component (dihydrolipoamide succinyltransferase): odhB (V1500_17255).
- [Dihydrolipoyllysine-residue succinyltransferase] S-succinyldihydrolipoyllysine => Succinyl-CoA + Enzyme N6-(dihydrolipoyl)lysine. Succinyl-CoA + Enzyme N6-(dihydrolipoyl)lysine <=> CoA + [Dihydrolipoyllysine-residue succinyltransferase] S-succinyldihydrolipoyllysine (R02570, EC 2.3.1.61). Catalysed by 2-oxoglutarate dehydrogenase E2 component (dihydrolipoamide succinyltransferase): odhB.
- (R)-Lipoate => Lipoyl-AMP. ATP + (R)-Lipoate <=> Diphosphate + Lipoyl-AMP (R07770, EC 6.3.1.20). Catalysed by lipoate---protein ligase: V1500_05530.
- Octanoic acid => [Lipoyl-carrier protein E2]-N6-octanoyl-L-lysine. ATP + Octanoic acid + Lipoyl-carrier protein E2 <=> [Lipoyl-carrier protein E2]-N6-octanoyl-L-lysine + AMP + Diphosphate (R12429, EC 6.3.1.20). Catalysed by lipoate---protein ligase: V1500_05530.
- (R)-Lipoate => Lipoylprotein. ATP + (R)-Lipoate + Glycine cleavage system H <=> Lipoylprotein + AMP + Diphosphate (R12433, EC 6.3.1.20). Catalysed by lipoate---protein ligase: V1500_05530.
- Dihydrolipoate => Dihydrolipoyl-AMP. ATP + Dihydrolipoate <=> Dihydrolipoyl-AMP + Diphosphate (R12434). Catalysed by lipoate---protein ligase: V1500_05530.
- (R)-Lipoate => Enzyme N6-(lipoyl)lysine. ATP + (R)-Lipoate + Lipoyl-carrier protein E2 <=> Enzyme N6-(lipoyl)lysine + AMP + Diphosphate (R12449, EC 6.3.1.20). Catalysed by lipoate---protein ligase: V1500_05530.

## Other genes on the map
- gcvH (V1500_21795): glycine cleavage system H protein [K02437]

## Modules complete in this genome
- Lipoic acid biosynthesis, animals and bacteria, octanoyl-ACP => dihydrolipoyl-H => dihydrolipoyl-E2 (M00883)
